Hydrolases: acting on carbon-nitrogen bonds, other than peptide bonds (EC 3.5) in the metabolic network bigg_iCN900 of Clostridioides difficile (strain 630) (Peptoclostridium difficile)

- Nicotinamidase (NNAM): nicotinamide + H2O => nicotinate + NH4(+) [cytoplasm]. Genes: CD630_33570. EC 3.5.1.19
- Guanine deaminase (GUAD): H(+) + guanine + H2O => xanthine + NH4(+) [cytoplasm]. Genes: CD630_16630. EC 3.5.4.3
- Phosphoribosyl-AMP cyclohydrolase (PRAMPC): 1-(5-Phosphoribosyl)-AMP + H2O => 1-(5-phospho-beta-D-ribosyl)-5-[(5-phospho-beta-D-ribosylamino)methylideneamino]imidazole-4-carboxamide + 3 H(+) [cytoplasm]. Genes: CD630_15540. EC 3.5.4.19
- Adenine deaminase (ADD): adenine + H(+) + H2O => NH4(+) + hypoxanthine [cytoplasm]. Genes: CD630_18200. EC 3.5.4.2
- Arginine deiminase (ARGDr): NH4(+) + L-citrulline <=> L-arginine + H2O [cytoplasm]. EC 3.5.3.6
- DCMP deaminase (DCMPDA): H(+) + dCMP + H2O => dUMP + NH4(+) [cytoplasm]. Genes: CD630_34770 or CD630_18990. EC 3.5.4.12
- DCTP deaminase (DCTPD): H(+) + dCTP + H2O => dUTP + NH4(+) [cytoplasm]. Genes: CD630_34770. EC 3.5.4.13
- IMP cyclohydrolase (IMPC): IMP + H2O <=> 5-formamido-1-(5-phospho-D-ribosyl)imidazole-4-carboxamide [cytoplasm]. Genes: CD630_02230. EC 3.5.4.10, 2.1.2.3
- Methenyltetrahydrofolate cyclohydrolase (MTHFC): (6R)-10-formyltetrahydrofolate + H(+) <=> (6R)-5,10-methenyltetrahydrofolate + H2O [cytoplasm]. Genes: CD630_07190. EC 3.5.4.9
- Adenosine deaminase (ADA): adenosine + H(+) + H2O => inosine + NH4(+) [cytoplasm]. Genes: CD630_17470 or CD630_00150. EC 3.5.4.4
- Formyltetrahydrofolate deformylase (FTHFD): (6R)-10-formyltetrahydrofolate + H2O => (6S)-5,6,7,8-tetrahydrofolate + H(+) + formate [cytoplasm]. EC 3.5.1.10
- ASLP (ASLP): L-aspartate + CO2 + NH4(+) <=> N-carbamoyl-L-aspartate + 2 H(+) + H2O [cytoplasm]. Genes: CD630_20270. EC 3.5.1.7
- Beta-ureidopropionase (D-3-amino-isobutanoate forming) (BUP2): (R)-3-Ureidoisobutyrate + H(+) + H2O => (R)-3-amino-2-methylpropanoate + CO2 + NH4(+) [cytoplasm]. Genes: CD630_04870. EC 3.5.1.6
- Glucosamine-6-phosphate deaminase (G6PDA): alpha-D-glucosamine 6-phosphate + H2O => beta-D-fructose 6-phosphate + NH4(+) [cytoplasm]. Genes: CD630_10110. EC 3.5.99.6
- Cytosine deaminase (CSND): H(+) + cytosine + H2O => uracil + NH4(+) [cytoplasm]. Genes: CD630_00150. EC 3.5.4.1
- GTP cyclohydrolase II (25drapp) (GTPCII2): GTP + 3 H2O => 2,5-diamino-6-hydroxy-4-(5-phosphoribosylamino)-pyrimidine + diphosphate + 2 H(+) + formate [cytoplasm]. Genes: CD630_16980. EC 3.5.4.25
- Diaminohydroxyphosphoribosylaminopryrimidine deaminase (25drapp) (DHPPDA2): 2,5-diamino-6-hydroxy-4-(5-phosphoribosylamino)-pyrimidine + H(+) + H2O => 5-amino-6-(5-phospho-D-ribosylamino)uracil + NH4(+) [cytoplasm]. Genes: CD630_17000. EC 3.5.4.26
- GTP cyclohydrolase I (GTPCI): GTP + H2O => 7,8-dihydroneopterin 3'-triphosphate + H(+) + formate [cytoplasm]. Genes: CD630_14490. EC 3.5.4.16
- N-acetylglucosamine-6-phosphate deacetylase (AGDC): N-acetyl-beta-D-glucosamine 6-phosphate + H2O => alpha-D-glucosamine 6-phosphate + acetate [cytoplasm]. Genes: CD630_34530 or CD630_10100. EC 3.5.1.25
- Cytidine deaminase (CYTD): cytidine + H(+) + H2O => uridine + NH4(+) [cytoplasm]. Genes: CD630_24380. EC 3.5.4.5
- L-asparaginase (ASNN): L-asparagine + H2O => L-aspartate + NH4(+) [cytoplasm]. Genes: CD630_16320 or CD630_03910 or CD630_15370. EC 3.5.1.1, 3.4.19.5
- Dihydropyrimidinase (dihydrothymine) (DHPM2): 5,6-dihydrothymine + H2O => (R)-3-Ureidoisobutyrate [cytoplasm]. Genes: CD630_31780 or CD630_20830. EC 3.5.2.2
- Acetylornithine deacetylase (ACODA): N(2)-acetyl-L-ornithine + H2O => acetate + L-ornithine [cytoplasm]. Genes: CD630_03030. EC 3.5.1.16
- Agmatinase (AGMT): agmatine + H2O => urea + putrescine [cytoplasm]. Genes: CD630_08910. EC 3.5.3.11
- Allophanate hydrolase (ALPHNH): urea-1-carboxylate + 3 H(+) + H2O => 2 CO2 + 2 NH4(+) [cytoplasm]. Genes: CD630_13870 and CD630_13860. EC 3.5.1.54
- Acetamidase (AMID_1): acetate + NH4(+) <=> acetamide + H2O [cytoplasm]. Genes: CD630_27370. EC 3.5.1.4
- Beta-ureidopropionase (BUPN): 2 H(+) + 3-(carbamoylamino)propanoate + H2O => CO2 + beta-alanine + NH4(+) [cytoplasm]. Genes: CD630_04870. EC 3.5.1.6
- Deoxyadenosine deaminase (DADA): H(+) + 2'-deoxyadenosine + H2O => NH4(+) + 2'-deoxyinosine [cytoplasm]. Genes: CD630_17470 or CD630_00150. EC 3.5.4.4
- Deoxycytidine deaminase (DCYTD): H(+) + 2'-deoxycytidine + H2O => 2'-deoxyuridine + NH4(+) [cytoplasm]. Genes: CD630_34770. EC 3.5.4.5
- Dihydroorotase (DHORTS): (S)-dihydroorotate + H2O <=> N-carbamoyl-L-aspartate + H(+) [cytoplasm]. Genes: CD630_15260 or CD630_36430. EC 3.5.2.3
- Dihydropyrimidinase (DHPD): 5,6-dihydrouracil + H2O => H(+) + 3-(carbamoylamino)propanoate [cytoplasm]. Genes: CD630_31780 or CD630_20830 or CD630_17180. EC 3.5.2.2
